# Coenzyme metabolism > iron-sulfur cluster assembly machinery > mitochondrial ISC system > assembly phase > adrenodoxin (FDX)

Organism: Physcomitrium patens
Source: MapMan bin assignment (MapMan store resource 542)

Genes assigned to this bin (1):
- pp3c9_680v3.1

Identifier: 7.11.2.1.5
Parent bin: Coenzyme metabolism > iron-sulfur cluster assembly machinery > mitochondrial ISC system > assembly phase
